Path2Models BMID000000142631: D-Alanine metabolism
Organism: Candidatus Kinetoplastibacterium blastocrithidii (ex Strigomonas culicis)
1 reaction and 1 gene.
The model assigns no subsystems; reactions are grouped by the KEGG pathway of their KEGG reaction, so a group may be only a fragment of its pathway. Arrows are two-way because the pipeline did not curate directions.

- H(+) + D-alanyl-D-alanine + ADP + phosphate <-> 2 D-alanine zwitterion + ATP in the intracellular. D-alanine:D-alanine ligase (ADP-forming) (EC 6.3.2.4), encoded by CKBE_00684.